O-Antigen nucleotide sugar biosynthesis - Corynebacterium confusum
KEGG pathway ccou00541
Organism: Corynebacterium confusum (Prokaryotes > Bacteria > Actinomycetota > Corynebacterium)
Projected from a reference pathway through KEGG orthologs, so not all of it need apply to this organism.
Class: Metabolism > Glycan biosynthesis and metabolism

The O-antigen is a repetitive glycan polymer with a repeat unit of two to six sugar residues, and comprises the outermost and immunogenic domain of the lipopolysaccharide (map00540). Most of the sugar residues are derived from nucleotide sugars and the genes for their biosynthesis seem to be well conserved among Gram-negative bacterial species. They include UDP-sugars synthesized from Glc-1P via UDP-Glc or from GlcNAc-1P via UDP-GlcNAc, GDP-sugars synthesized from Fru-6P via GDP-Man, and dTDP-sugars and CDP-sugars synthesized from Glc-1P via dTDP-Glc and CDP-Glc, respectively. CMP-sugars are also synthesized from UDP-GlcNAc. The O-antigen nucleotide sugar biosynthesis genes often form gene clusters with glycosyltransferase genes and other processing genes such as for translocation and polymerization.

## dTDP-L-Rha biosynthesis, Glc-1P => dTDP-L-Rha (module M00793, complete in this genome)
(1) D-Glucose 1-phosphate => dTDP-glucose. dTTP + D-Glucose 1-phosphate <=> Diphosphate + dTDP-glucose (R02328, EC 2.7.7.24). Catalysed by glucose-1-phosphate thymidylyltransferase: rmlA1 (CCONF_01205).
(2) dTDP-glucose => dTDP-4-oxo-6-deoxy-D-glucose. dTDP-glucose <=> dTDP-4-oxo-6-deoxy-D-glucose + H2O (R06513, EC 4.2.1.46). Catalysed by dTDP-glucose 4,6-dehydratase: rmlB (CCONF_01215).
(3) dTDP-4-oxo-6-deoxy-D-glucose <=> dTDP-4-dehydro-beta-L-rhamnose (R06514, EC 5.1.3.13). Catalysed by dTDP-4-dehydrorhamnose 3,5-epimerase/reductase: rfbC (CCONF_01210).
(4) dTDP-4-dehydro-beta-L-rhamnose => dTDP-L-rhamnose. dTDP-L-rhamnose + NADP+ <=> dTDP-4-dehydro-beta-L-rhamnose + NADPH + H+ (R02777, EC 1.1.1.133). Catalysed by dTDP-4-dehydrorhamnose 3,5-epimerase/reductase: rfbC.

## UDP-ManNAcA biosynthesis, UDP-GlcNAc => UDP-ManNAcA (module M01014, complete in this genome)
(1) UDP-N-acetyl-alpha-D-glucosamine <=> UDP-N-acetyl-D-mannosamine (R00420, EC 5.1.3.14). Catalysed by UDP-N-acetylglucosamine 2-epimerase (non-hydrolysing): wecB (CCONF_08545).
(2) UDP-N-acetyl-D-mannosamine => UDP-N-acetyl-D-mannosaminouronate. UDP-N-acetyl-D-mannosamine + 2 NAD+ + H2O <=> UDP-N-acetyl-D-mannosaminouronate + 2 NADH + 2 H+ (R03317, EC 1.1.1.336). Catalysed by UDP-N-acetyl-D-mannosaminuronic acid dehydrogenase: wbpA (CCONF_08445).

## Further reactions
* UDP-glucose => UDP-glucuronate. UDP-glucose + H2O + 2 NAD+ <=> UDP-glucuronate + 2 NADH + 2 H+ (R00286, EC 1.1.1.22). Catalysed by UDPglucose 6-dehydrogenase: tuaD1 (CCONF_08420), tuaD2 (CCONF_10525).
* D-Glucose 1-phosphate <=> UDP-glucose. UTP + D-Glucose 1-phosphate <=> Diphosphate + UDP-glucose (R00289, EC 2.7.7.9). Catalysed by UTP--glucose-1-phosphate uridylyltransferase: gtaB (CCONF_03875).
* N-Acetyl-alpha-D-glucosamine 1-phosphate => UDP-N-acetyl-alpha-D-glucosamine. UTP + N-Acetyl-alpha-D-glucosamine 1-phosphate <=> Diphosphate + UDP-N-acetyl-alpha-D-glucosamine (R00416, EC 2.7.7.23). Catalysed by bifunctional UDP-N-acetylglucosamine pyrophosphorylase / glucosamine-1-phosphate N-acetyltransferase: glmU (CCONF_04105).

## Other genes on the map
* galE2 (CCONF_06895): UDP-glucose 4-epimerase [K01784; EC 5.1.3.2]
* CCONF_08425: UDP-glucose 4-epimerase [K01784; EC 5.1.3.2]
* glf (CCONF_10820): UDP-galactopyranose mutase [K01854; EC 5.4.99.9]
* manA (CCONF_03160): Mannose-6-phosphate isomerase [K01809; EC 5.3.1.8]
* algC (CCONF_03100): Phosphomannomutase/phosphoglucomutase [K01840; EC 5.4.2.8]

## Compounds on the reference map, across all species
UDP-glucose; UDP-N-acetyl-alpha-D-glucosamine; UDP-alpha-D-galactose; D-Fructose 6-phosphate; GDP-mannose; D-Glucose 1-phosphate; CMP-N-acetylneuraminate; UDP-glucuronate; UDP-N-acetyl-D-galactosamine; N-Acetylneuraminate; D-Mannose 6-phosphate; GDP-L-fucose; CDP-glucose; UDP-D-galacturonate; D-Mannose 1-phosphate; N-Acetyl-D-mannosamine; dTDP-4-dehydro-beta-L-rhamnose; dTDP-glucose; UDP-N-acetyl-D-mannosamine; CDP-4-dehydro-6-deoxy-D-glucose; GDP-4-dehydro-6-deoxy-D-mannose; CDP-abequose; UDP-L-iduronate; GDP-6-deoxy-D-talose; GDP-6-deoxy-D-mannose; dTDP-6-deoxy-beta-L-talose; dTDP-L-rhamnose; CDP-3,6-dideoxy-D-glucose; CDP-3,6-dideoxy-D-mannose; UDP-alpha-D-galactofuranose; dTDP-4-amino-4,6-dideoxy-D-glucose; CDP-4-dehydro-3,6-dideoxy-D-glucose; dTDP-4-amino-4,6-dideoxy-D-galactose; N-Acetyl-alpha-D-glucosamine 1-phosphate; UDP-N-acetyl-2-amino-2-deoxy-D-glucuronate; UDP-2-acetamido-4-dehydro-2,6-dideoxyglucose; UDP-2-acetamido-4-amino-2,4,6-trideoxy-alpha-D-glucose; dTDP-4-acetamido-4,6-dideoxy-D-glucose; UDP-N-acetyl-D-mannosaminouronate; dTDP-D-fucose; dTDP-4-oxo-6-deoxy-D-glucose; dTDP-3-oxo-6-deoxy-D-glucose; dTDP-3-amino-3,6-dideoxy-D-glucose; UDP-N-acetyl-D-galactosaminuronic acid; CDP-4-dehydro-3,6-dideoxy-D-glucose epimer; CDP-ascarylose; UDP-2,3-diacetamido-2,3-dideoxy-alpha-D-glucuronate; UDP-2,3-diacetamido-2,3-dideoxy-alpha-D-mannuronate; UDP-2-acetamido-2,6-dideoxy-beta-L-arabino-hexos-4-ulose; dTDP-3-amino-3,6-dideoxy-alpha-D-galactopyranose; dTDP-3-dehydro-6-deoxy-alpha-D-galactopyranose; UDP-4-amino-4,6-dideoxy-N-acetyl-beta-L-altrosamine; UDP-2,4-bis(acetamido)-2,4,6-trideoxy-beta-L-altropyranose; 2,4-Bis(acetamido)-2,4,6-trideoxy-beta-L-altropyranose; Pseudaminic acid; CMP-pseudaminic acid; dTDP-3-acetamido-3,6-dideoxy-alpha-D-galactopyranose; UDP-2-acetamido-3-amino-2,3-dideoxy-alpha-D-glucuronate; UDP-2-acetamido-2-deoxy-alpha-D-ribo-hex-3-uluronate; dTDP-4-acetamido-4,6-dideoxy-alpha-D-galactose; GDP-4-dehydro-3,6-dideoxy-alpha-D-mannose; GDP-beta-L-colitose; GDP-4-amino-4,6-dideoxy-alpha-D-mannose; GDP-4-acetamido-4,6-dideoxy-alpha-D-mannose; dTDP-alpha-D-fucofuranose; UDP-2-acetamido-2,6-dideoxy-beta-L-talose; UDP-2-acetamido-2,6-dideoxy-beta-L-lyxo-4-hexulose; UDP-N-acetyl-beta-L-fucosamine; UDP-2-acetamido-2-deoxy-alpha-D-galacturonamide; UDP-2,3-dideoxy-2-acetamido-3-acetamidino-alpha-D-mannuronic acid; UDP-2-acetamido-4-(D-alanylamino)-2,4,6-trideoxy-alpha-D-glucopyranose; UDP-2-acetamido-4-(D-alanylamino)-2,4,6-trideoxy-alpha-D-mannopyranose; 2-Acetamido-4-(D-alanylamino)-2,4,6-trideoxy-D-mannopyranose; 5-N-Acetyl-7-N-(D-alanyl)-legionaminic acid; CMP-5-N-acetyl-7-N-(D-alanyl)-legionaminic acid; UDP-2,4-diacetamido-2,4,6-trideoxy-beta-L-idose; UDP-2,4-diacetamido-2,4,6-trideoxy-beta-L-gulose; 2,4-Diacetamido-2,4,6-trideoxy-beta-L-gulose; 5,7-Diacetamido-3,5,7,9-tetradeoxy-L-glycero-D-galacto-non-2-ulosonic acid; CMP-5,7-diacetamido-3,5,7,9-tetradeoxy-L-glycero-D-galacto-non-2-ulosonic acid; dTDP-3-acetamido-3,6-dideoxy-alpha-D-glucose; UDP-2-acetamido-2,6-dideoxy-beta-L-mannose; UDP-2-acetamido-2,6-dideoxy-beta-L-glucose; UDP-2-acetamido-2,6-dideoxy-alpha-D-galactose; UDP-2-acetamido-2,6-dideoxy-alpha-D-glucose; UDP-2,6-dideoxy-2-acetamidino-beta-L-galactose; UDP-4-amino-4,6-dideoxy-N-acetyl-beta-L-idosamine; GDP-N-formyl-alpha-D-perosamine; UDP-2-acetamido-4-amino-2,4,6-trideoxy-D-galactose; UDP-2-acetamido-2-deoxy-L-altruronic acid

## Modules complete in this genome
* dTDP-L-Rha biosynthesis, Glc-1P => dTDP-L-Rha (M00793)
* UDP-ManNAcA biosynthesis, UDP-GlcNAc => UDP-ManNAcA (M01014)

## Related pathways
* Amino sugar and nucleotide sugar metabolism
